Regulon: LOC103328932 targets
Species: Prunus mume
Database: PlantRegMap
Product: transcription factor JUNGBRUNNEN 1
Method: promoter scan with the factor's binding motif, no further support

Genes with the motif in their promoter (192):
LOC103318626, LOC103319075, LOC103319300, LOC103319321, LOC103319355, LOC103319658, LOC103319738, LOC103319759, LOC103319880, LOC103320005, LOC103320018, LOC103320190, LOC103320509, LOC103320527, LOC103320589, LOC103320702, LOC103320706, LOC103320811, LOC103320964, LOC103321043, LOC103321075, LOC103321142, LOC103321149, LOC103321238, LOC103321245,
LOC103321306, LOC103321492, LOC103321494, LOC103321589, LOC103321659, LOC103321741, LOC103322148, LOC103322243, LOC103322362, LOC103322369, LOC103322518, LOC103322788, LOC103322798, LOC103323139, LOC103323160, LOC103323175, LOC103323360, LOC103323743, LOC103323855, LOC103324495, LOC103324532, LOC103324747, LOC103324959, LOC103324998, LOC103325050,
LOC103325055, LOC103325155, LOC103326175, LOC103326217, LOC103326646, LOC103326892, LOC103326919, LOC103327161, LOC103327354, LOC103327747, LOC103327860, LOC103328212, LOC103328299, LOC103328307, LOC103328336, LOC103328345, LOC103328461, LOC103328620, LOC103328712, LOC103328900, LOC103328902, LOC103328910, LOC103329079, LOC103329156, LOC103329197,
LOC103329198, LOC103329492, LOC103329976, LOC103330027, LOC103330072, LOC103330137, LOC103330157, LOC103330277, LOC103330308, LOC103330537, LOC103330613, LOC103331063, LOC103331484, LOC103332292, LOC103332547, LOC103332671, LOC103332730, LOC103333353, LOC103333423, LOC103333566, LOC103333766, LOC103333830, LOC103333839, LOC103334002, LOC103334006,
LOC103334038, LOC103334639, LOC103334995, LOC103335201, LOC103335216, LOC103335545, LOC103335562, LOC103335743, LOC103335747, LOC103335787, LOC103335805, LOC103335898, LOC103336080, LOC103336429, LOC103336549, LOC103336853, LOC103336885, LOC103336993, LOC103337165, LOC103337219, LOC103337294, LOC103337374, LOC103337429, LOC103337624, LOC103337625,
LOC103337879, LOC103337897, LOC103338293, LOC103338669, LOC103338996, LOC103338998, LOC103339518, LOC103339570, LOC103339677, LOC103339683, LOC103339747, LOC103339768, LOC103339817, LOC103339947, LOC103340091, LOC103340196, LOC103340345, LOC103340359, LOC103340689, LOC103340939, LOC103341260, LOC103341509, LOC103341513, LOC103341651, LOC103341693,
LOC103341775, LOC103341780, LOC103341992, LOC103342000, LOC103342023, LOC103342045, LOC103342335, LOC103342352, LOC103342391, LOC103342398, LOC103342466, LOC103342507, LOC103342649, LOC103342794, LOC103343088, LOC103343206, LOC103343210, LOC103343233, LOC103343606, LOC103343641, LOC103343654, LOC103344094, LOC103344140, LOC103344325, LOC103344392,
LOC103344610, LOC103344644, LOC107880135, LOC107880513, LOC107880517, LOC107880719, LOC107880873, LOC107880911, LOC107880991, LOC107880996, LOC107881226, LOC107881380, LOC107881441, LOC107881582, LOC107881855, LOC107882116, TRNAE-UUC
